Organism: Aquirufa nivalisilvae HME7025, genome GCF_003143535.1 (Bacteroidota); 9 of 18 orthologous groups of one pathway present.

- GlpA, Glycerol-3-phosphate dehydrogenase (COG0578; EC 1.1.5.3): HME7025_RS11240 (WP_109324053.1, 527 aa)
  a quinone + sn-glycerol 3-phosphate = dihydroxyacetone phosphate + a quinol
- GpsA, Glycerol-3-phosphate dehydrogenase (COG0240; EC 1.1.1.94): HME7025_RS11355 (WP_109324099.1, 341 aa)
  (1) sn-glycerol 3-phosphate + NAD(+) = dihydroxyacetone phosphate + NADH + H(+). (2) sn-glycerol 3-phosphate + NADP(+) = dihydroxyacetone phosphate + NADPH + H(+)
- Dxr, 1-deoxy-D-xylulose 5-phosphate reductoisomerase (COG0743; EC 1.1.1.267): HME7025_RS11520 (WP_109324158.1, 390 aa)
  2-C-methyl-D-erythritol 4-phosphate + NADP(+) = 1-deoxy-D-xylulose 5-phosphate + NADPH + H(+)
- IspA, Geranylgeranyl pyrophosphate synthase (COG0142; EC 2.5.1.10): HME7025_RS10065 (WP_109323546.1, 324 aa), HME7025_RS11530 (WP_109324166.1, 325 aa)
  isopentenyl diphosphate + (2E)-geranyl diphosphate = (2E,6E)-farnesyl diphosphate + diphosphate
- IspD, 2-C-methyl-D-erythritol 4-phosphate cytidylyltransferase (COG1211; EC 2.7.7.60): HME7025_RS06275 (WP_109322811.1, 229 aa)
  2-C-methyl-D-erythritol 4-phosphate + CTP + H(+) = 4-CDP-2-C-methyl-D-erythritol + diphosphate
- IspE, 4-diphosphocytidyl-2-C-methyl-D-erythritol 2-phosphate synthase (COG1947; EC 2.7.1.148): HME7025_RS12255 (WP_109324444.1, 268 aa)
  4-CDP-2-C-methyl-D-erythritol + ATP = 4-CDP-2-C-methyl-D-erythritol 2-phosphate + ADP + H(+)
- IspF, 2-C-methyl-D-erythritol 2,4-cyclodiphosphate synthase (COG0245; EC 4.6.1.12): HME7025_RS03365 (WP_109322289.1, 159 aa)
  4-CDP-2-C-methyl-D-erythritol 2-phosphate = 2-C-methyl-D-erythritol 2,4-cyclic diphosphate + CMP
- IspG, 4-hydroxy-3-methylbut-2-enyl diphosphate synthase IspG/GcpE (COG0821; EC 1.17.7.1;EC 1.17.7.3): HME7025_RS07650 (WP_109323070.1, 671 aa)
  (2E)-4-hydroxy-3-methylbut-2-enyl diphosphate + 2 oxidized [2Fe-2S]-[ferredoxin] + H2O = 2-C-methyl-D-erythritol 2,4-cyclic diphosphate + 2 reduced [2Fe-2S]-[ferredoxin] + H(+); (2E)-4-hydroxy-3-methylbut-2-enyl diphosphate + oxidized [flavodoxin] + H2O + 2 H(+) = 2-C-methyl-D-erythritol 2,4-cyclic diphosphate + reduced [flavodoxin]
- IspH, 4-Hydroxy-3-methylbut-2-enyl diphosphate reductase IspH (COG0761; EC 1.17.7.4): HME7025_RS11670 (WP_262495142.1, 412 aa)
  (1) isopentenyl diphosphate + 2 oxidized [2Fe-2S]-[ferredoxin] + H2O = (2E)-4-hydroxy-3-methylbut-2-enyl diphosphate + 2 reduced [2Fe-2S]-[ferredoxin] + 2 H(+). (2) dimethylallyl diphosphate + 2 oxidized [2Fe-2S]-[ferredoxin] + H2O = (2E)-4-hydroxy-3-methylbut-2-enyl diphosphate + 2 reduced [2Fe-2S]-[ferredoxin] + 2 H(+)
Not found in this genome: DAK1 (COG2376), GldA (COG0371), PksG (COG3425), HMG1 (COG1257), ERG12 (COG1577), ERG8 (COG3890), MVD1 (COG3407), Idi (COG1443), LldD (COG1304)

Pathway or system: Isoprenoid biosynthesis.
